Organism: Zea mays
Source: MapMan bin assignment (PLAZA 5.0)

Genes assigned to this bin (1):
- LOC100381699 (DNA damage-binding protein 2)

MapMan bin: DNA damage response > nucleotide excision repair (NER) > global genome nucleotide excision repair (GG-NER) > UV-damaged DNA-binding protein (UV-DDB) heterodimer > component DDB2
Identifier: 14.6.1.3.2
Parent bin: DNA damage response > nucleotide excision repair (NER) > global genome nucleotide excision repair (GG-NER) > UV-damaged DNA-binding protein (UV-DDB) heterodimer
